Organism: Rhodospirillum rubrum ATCC 11170. Proteins placed by automatic annotation (unreviewed entries).

Sub-pathway: thiamine phosphate from 4-amino-2-methyl-5-diphosphomethylpyrimidine and 4-methyl-5-(2-phosphoethyl)-thiazole
Step 1 of 1: thiamine phosphate synthase (EC 2.5.1.3). Genes: thiE (Rru_A1080, Q2RVG4)
  2-[(2R,5Z)-2-carboxy-4-methylthiazol-5(2H)-ylidene]ethyl phosphate + 4-amino-2-methyl-5-(diphosphooxymethyl)pyrimidine + 2 H(+) = thiamine phosphate + CO2 + diphosphate [RHEA:47844]
  4-methyl-5-(2-phosphooxyethyl)-thiazole + 4-amino-2-methyl-5-(diphosphooxymethyl)pyrimidine + H(+) = thiamine phosphate + diphosphate [RHEA:22328]
  2-(2-carboxy-4-methylthiazol-5-yl)ethyl phosphate + 4-amino-2-methyl-5-(diphosphooxymethyl)pyrimidine + 2 H(+) = thiamine phosphate + CO2 + diphosphate [RHEA:47848]

Sub-pathway: thiamine diphosphate from thiamine phosphate
Step 1 of 1: thiamine-phosphate kinase (EC 2.7.4.16). Genes: thiL (Rru_A1820, Q2RTC5)
  thiamine phosphate + ATP = thiamine diphosphate + ADP [RHEA:15913]

Not placed at a step:
Other members. Genes: Rru_A1102 (Q2RVE2)

Pathway: thiamine diphosphate biosynthesis (cofactor biosynthesis) in Rhodospirillum rubrum ATCC 11170.
